MapMan bin: Protein biosynthesis > ribosome biogenesis > rRNA biosynthesis > ITS2 rRNA removal > rRNA processing factor (APUM24)
Species: Oryza sativa Japonica Group
Database: MapMan bin assignment (MapMan store resource 541)
Identifier: 17.1.1.9.3
Parent bin: Protein biosynthesis > ribosome biogenesis > rRNA biosynthesis > ITS2 rRNA removal

Genes assigned to this bin (1):
- LOC4334667 (pumilio homolog 24)
